Triacylglycerol biosynthesis in Carbonactinospora thermoautotrophica

Class: Glycerolipid metabolism. Proteins placed by automatic annotation (unreviewed entries).

Member: diacylglycerol O-acyltransferase (EC 2.3.1.20). Genes: LI90_356 (A0A132MLI2), LI90_3351 (A0A132N095)
  an acyl-CoA + a 1,2-diacyl-sn-glycerol = a triacyl-sn-glycerol + CoA [RHEA:10868]
